Organism: Thermanaerosceptrum fracticalcis DRI-13, genome GCF_000746025.2 (Clostridia); 6 of 7 orthologous groups of one pathway present.

- PncA, Ureidoacrylate amidohydrolase (COG1335; EC 3.5.1.110): BR63_RS17540 (WP_034421180.1, 180 aa)
- RidA, Enamine deaminase RidA (COG0251; EC 3.5.99.10): BR63_RS02160 (WP_034423410.1, 152 aa), BR63_RS06705 (WP_034424395.1, 154 aa), BR63_RS09810 (WP_034421581.1, 154 aa)
- NfnB, Malonic semialdehyde reductase (COG0778; EC 1.1.1.298): BR63_RS06050 (WP_243270072.1, 196 aa), BR63_RS06810 (WP_034424420.1, 174 aa), BR63_RS06900 (WP_034425800.1, 193 aa), BR63_RS17255 (WP_034421106.1, 181 aa)
- YdfG, 3-hydroxy acid dehydrogenase (COG4221; 1.1.1.298;EC 1.1.1.381): BR63_RS19045 (WP_276568988.1, 345 aa)
- RutF, NADH-flavin reductase (COG1853; EC 1.5.1.42): BR63_RS17600 (WP_034421194.1, 228 aa), BR63_RS17635 (WP_034424721.1, 167 aa)
- UraA, Xanthine/uracil permease (COG2233): BR63_RS09240 (WP_034422233.1, 424 aa), BR63_RS14335 (WP_034421270.1, 421 aa)
Not found in this genome: SsuD (COG2141)

Pathway or system: Pyrimidine degradation.
